Fatty acid biosynthesis in Bartonella quintana str. Toulouse

Class: Lipid metabolism. Proteins placed by automatic annotation (unreviewed entries).

Member: enoyl-[acyl-carrier-protein] reductase (NADH) (EC 1.3.1.9). Genes: fabI1 (BQ01200, A0A0H3M1Y8), fabI2 (BQ03500, A0A0H3M2E6)
  a 2,3-saturated acyl-[ACP] + NAD(+) = a (2E)-enoyl-[ACP] + NADH + H(+) [RHEA:10240]
Member: 3-hydroxyacyl-[acyl-carrier-protein] dehydratase (EC 4.2.1.59). Genes: fabA (BQ01220, A0A0H3LT77)
  a (3R)-hydroxyacyl-[ACP] = a (2E)-enoyl-[ACP] + H2O [RHEA:13097]
Member: 3-oxoacyl-[acyl-carrier-protein] reductase (EC 1.1.1.100). Genes: fabG (BQ04530, A0A0H3LTT9)
  a (3R)-hydroxyacyl-[ACP] + NADP(+) = a 3-oxoacyl-[ACP] + NADPH + H(+) [RHEA:17397]
Member: beta-ketoacyl-[acyl-carrier-protein] synthase I (EC 2.3.1.41); beta-ketoacyl-[acyl-carrier-protein] synthase II (EC 2.3.1.179). Genes: fabF1 (BQ04550, A0A0H3LTU7)
  a fatty acyl-[ACP] + malonyl-[ACP] + H(+) = a 3-oxoacyl-[ACP] + holo-[ACP] + CO2 [RHEA:22836]
  (9Z)-hexadecenoyl-[ACP] + malonyl-[ACP] + H(+) = 3-oxo-(11Z)-octadecenoyl-[ACP] + holo-[ACP] + CO2 [RHEA:55040]
Other members. Genes: accB (BQ06520, A0A0H3LU72)
